Glycerolipid metabolism in Rhodotorula toruloides (part 2 of 3)
Subsystem of IMPORTMODELS (hanpo-GEM), a genome-scale metabolic model of Rhodotorula toruloides. It holds 279 reactions and 30 genes.

89. PC (1-16:1, 2-16:1) diacylglycerol (1-16:0, 2-18:1) acyltransferase, ER membrane, EC 2.3.1.158
   diglyceride (1-16:0, 2-18:1) + phosphatidylcholine (1-16:1, 2-16:1) <-> triglyceride (1-16:0, 2-18:1, 3-16:1) + 1-acylglycerophosphocholine (16:1)  (endoplasmic reticulum membrane)
   Genes: RHTO_01945
   Note: Included by getModelFromHomology

90. PC (1-18:1, 2-16:1) diacylglycerol (1-16:0, 2-18:1) acyltransferase, ER membrane, EC 2.3.1.158
   diglyceride (1-16:0, 2-18:1) + phosphatidylcholine (1-18:1, 2-16:1) <-> triglyceride (1-16:0, 2-18:1, 3-16:1) + 1-acylglycerophosphocholine (18:1)  (endoplasmic reticulum membrane)
   Genes: RHTO_01945
   Note: Included by getModelFromHomology

91. PC (1-18:1, 2-18:1) diacylglycerol (1-16:0, 2-18:1) acyltransferase, ER membrane, EC 2.3.1.158
   diglyceride (1-16:0, 2-18:1) + phosphatidylcholine (1-18:1, 2-18:1) <-> triglyceride (1-16:0, 2-18:1, 3-18:1) + 1-acylglycerophosphocholine (18:1)  (endoplasmic reticulum membrane)
   Genes: RHTO_01945
   Note: Included by getModelFromHomology

92. PE (1-16:0, 2-18:1) diacylglycerol (1-16:0, 2-18:1) acyltransferase, ER membrane, EC 2.3.1.158
   diglyceride (1-16:0, 2-18:1) + phosphatidylethanolamine (1-16:0, 2-18:1) <-> triglyceride (1-16:0, 2-18:1, 3-18:1) + 1-acylglycerophosphoethanolamine (16:0)  (endoplasmic reticulum membrane)
   Genes: RHTO_01945
   Note: Included by getModelFromHomology

93. PE (1-16:1, 2-18:1) diacylglycerol (1-16:0, 2-18:1) acyltransferase, ER membrane, EC 2.3.1.158
   diglyceride (1-16:0, 2-18:1) + phosphatidylethanolamine (1-16:1, 2-18:1) <-> triglyceride (1-16:0, 2-18:1, 3-18:1) + 1-acylglycerophosphoethanolamine (16:1)  (endoplasmic reticulum membrane)
   Genes: RHTO_01945
   Note: Included by getModelFromHomology

94. PE (1-18:0, 2-18:1) diacylglycerol (1-16:0, 2-18:1) acyltransferase, ER membrane, EC 2.3.1.158
   diglyceride (1-16:0, 2-18:1) + phosphatidylethanolamine (1-18:0, 2-18:1) <-> triglyceride (1-16:0, 2-18:1, 3-18:1) + 1-acylglycerophosphoethanolamine (18:0)  (endoplasmic reticulum membrane)
   Genes: RHTO_01945
   Note: Included by getModelFromHomology

95. PE (1-18:1, 2-18:1) diacylglycerol (1-16:0, 2-18:1) acyltransferase, ER membrane, EC 2.3.1.158
   diglyceride (1-16:0, 2-18:1) + phosphatidylethanolamine (1-18:1, 2-18:1) <-> triglyceride (1-16:0, 2-18:1, 3-18:1) + 1-acylglycerophosphoethanolamine (18:1)  (endoplasmic reticulum membrane)
   Genes: RHTO_01945
   Note: Included by getModelFromHomology

96. PC (1-16:0, 2-18:1) diacylglycerol (1-16:0, 2-18:1) acyltransferase, ER membrane, EC 2.3.1.158
   diglyceride (1-16:0, 2-18:1) + phosphatidylcholine (1-16:0, 2-18:1) <-> triglyceride (1-16:0, 2-18:1, 3-18:1) + 1-acylglycerophosphocholine (16:0)  (endoplasmic reticulum membrane)
   Genes: RHTO_01945
   Note: Included by getModelFromHomology

97. PC (1-16:1, 2-18:1) diacylglycerol (1-16:0, 2-18:1) acyltransferase, ER membrane, EC 2.3.1.158
   diglyceride (1-16:0, 2-18:1) + phosphatidylcholine (1-16:1, 2-18:1) <-> triglyceride (1-16:0, 2-18:1, 3-18:1) + 1-acylglycerophosphocholine (16:1)  (endoplasmic reticulum membrane)
   Genes: RHTO_01945
   Note: Included by getModelFromHomology

98. PC (1-18:0, 2-18:1) diacylglycerol (1-16:0, 2-18:1) acyltransferase, ER membrane, EC 2.3.1.158
   diglyceride (1-16:0, 2-18:1) + phosphatidylcholine (1-18:0, 2-18:1) <-> triglyceride (1-16:0, 2-18:1, 3-18:1) + 1-acylglycerophosphocholine (18:0)  (endoplasmic reticulum membrane)
   Genes: RHTO_01945
   Note: Included by getModelFromHomology

99. PC (1-18:0, 2-16:1) diacylglycerol (1-16:1, 2-18:1) acyltransferase, ER membrane, EC 2.3.1.158
   diglyceride (1-16:1, 2-18:1) + phosphatidylcholine (1-18:0, 2-16:1) <-> triglyceride (1-16:1, 2-18:1, 3-16:1) + 1-acylglycerophosphocholine (18:0)  (endoplasmic reticulum membrane)
   Genes: RHTO_01945
   Note: Included by getModelFromHomology

100. PE (1-16:0, 2-16:1) diacylglycerol (1-16:1, 2-18:1) acyltransferase, ER membrane, EC 2.3.1.158
   diglyceride (1-16:1, 2-18:1) + phosphatidylethanolamine (1-16:0, 2-16:1) <-> triglyceride (1-16:1, 2-18:1, 3-16:1) + 1-acylglycerophosphoethanolamine (16:0)  (endoplasmic reticulum membrane)
   Genes: RHTO_01945
   Note: Included by getModelFromHomology

101. PE (1-16:1, 2-16:1) diacylglycerol (1-16:1, 2-18:1) acyltransferase, ER membrane, EC 2.3.1.158
   diglyceride (1-16:1, 2-18:1) + phosphatidylethanolamine (1-16:1, 2-16:1) <-> triglyceride (1-16:1, 2-18:1, 3-16:1) + 1-acylglycerophosphoethanolamine (16:1)  (endoplasmic reticulum membrane)
   Genes: RHTO_01945
   Note: Included by getModelFromHomology

102. PE (1-18:0, 2-16:1) diacylglycerol (1-16:1, 2-18:1) acyltransferase, ER membrane, EC 2.3.1.158
   diglyceride (1-16:1, 2-18:1) + phosphatidylethanolamine (1-18:0, 2-16:1) <-> triglyceride (1-16:1, 2-18:1, 3-16:1) + 1-acylglycerophosphoethanolamine (18:0)  (endoplasmic reticulum membrane)
   Genes: RHTO_01945
   Note: Included by getModelFromHomology

103. PE (1-18:1, 2-16:1) diacylglycerol (1-16:1, 2-18:1) acyltransferase, ER membrane, EC 2.3.1.158
   diglyceride (1-16:1, 2-18:1) + phosphatidylethanolamine (1-18:1, 2-16:1) <-> triglyceride (1-16:1, 2-18:1, 3-16:1) + 1-acylglycerophosphoethanolamine (18:1)  (endoplasmic reticulum membrane)
   Genes: RHTO_01945
   Note: Included by getModelFromHomology

104. PC (1-16:0, 2-16:1) diacylglycerol (1-16:1, 2-18:1) acyltransferase, ER membrane, EC 2.3.1.158
   diglyceride (1-16:1, 2-18:1) + phosphatidylcholine (1-16:0, 2-16:1) <-> triglyceride (1-16:1, 2-18:1, 3-16:1) + 1-acylglycerophosphocholine (16:0)  (endoplasmic reticulum membrane)
   Genes: RHTO_01945
   Note: Included by getModelFromHomology

105. PC (1-16:1, 2-16:1) diacylglycerol (1-16:1, 2-18:1) acyltransferase, ER membrane, EC 2.3.1.158
   diglyceride (1-16:1, 2-18:1) + phosphatidylcholine (1-16:1, 2-16:1) <-> triglyceride (1-16:1, 2-18:1, 3-16:1) + 1-acylglycerophosphocholine (16:1)  (endoplasmic reticulum membrane)
   Genes: RHTO_01945
   Note: Included by getModelFromHomology

106. PC (1-18:1, 2-16:1) diacylglycerol (1-16:1, 2-18:1) acyltransferase, ER membrane, EC 2.3.1.158
   diglyceride (1-16:1, 2-18:1) + phosphatidylcholine (1-18:1, 2-16:1) <-> triglyceride (1-16:1, 2-18:1, 3-16:1) + 1-acylglycerophosphocholine (18:1)  (endoplasmic reticulum membrane)
   Genes: RHTO_01945
   Note: Included by getModelFromHomology

107. PC (1-18:1, 2-18:1) diacylglycerol (1-16:1, 2-18:1) acyltransferase, ER membrane, EC 2.3.1.158
   diglyceride (1-16:1, 2-18:1) + phosphatidylcholine (1-18:1, 2-18:1) <-> triglyceride (1-16:1, 2-18:1, 3-18:1) + 1-acylglycerophosphocholine (18:1)  (endoplasmic reticulum membrane)
   Genes: RHTO_01945
   Note: Included by getModelFromHomology

108. PE (1-16:0, 2-18:1) diacylglycerol (1-16:1, 2-18:1) acyltransferase, ER membrane, EC 2.3.1.158
   diglyceride (1-16:1, 2-18:1) + phosphatidylethanolamine (1-16:0, 2-18:1) <-> triglyceride (1-16:1, 2-18:1, 3-18:1) + 1-acylglycerophosphoethanolamine (16:0)  (endoplasmic reticulum membrane)
   Genes: RHTO_01945
   Note: Included by getModelFromHomology

109. PE (1-16:1, 2-18:1) diacylglycerol (1-16:1, 2-18:1) acyltransferase, ER membrane, EC 2.3.1.158
   diglyceride (1-16:1, 2-18:1) + phosphatidylethanolamine (1-16:1, 2-18:1) <-> triglyceride (1-16:1, 2-18:1, 3-18:1) + 1-acylglycerophosphoethanolamine (16:1)  (endoplasmic reticulum membrane)
   Genes: RHTO_01945
   Note: Included by getModelFromHomology

110. PE (1-18:0, 2-18:1) diacylglycerol (1-16:1, 2-18:1) acyltransferase, ER membrane, EC 2.3.1.158
   diglyceride (1-16:1, 2-18:1) + phosphatidylethanolamine (1-18:0, 2-18:1) <-> triglyceride (1-16:1, 2-18:1, 3-18:1) + 1-acylglycerophosphoethanolamine (18:0)  (endoplasmic reticulum membrane)
   Genes: RHTO_01945
   Note: Included by getModelFromHomology

111. PE (1-18:1, 2-18:1) diacylglycerol (1-16:1, 2-18:1) acyltransferase, ER membrane, EC 2.3.1.158
   diglyceride (1-16:1, 2-18:1) + phosphatidylethanolamine (1-18:1, 2-18:1) <-> triglyceride (1-16:1, 2-18:1, 3-18:1) + 1-acylglycerophosphoethanolamine (18:1)  (endoplasmic reticulum membrane)
   Genes: RHTO_01945
   Note: Included by getModelFromHomology

112. PC (1-16:0, 2-18:1) diacylglycerol (1-16:1, 2-18:1) acyltransferase, ER membrane, EC 2.3.1.158
   diglyceride (1-16:1, 2-18:1) + phosphatidylcholine (1-16:0, 2-18:1) <-> triglyceride (1-16:1, 2-18:1, 3-18:1) + 1-acylglycerophosphocholine (16:0)  (endoplasmic reticulum membrane)
   Genes: RHTO_01945
   Note: Included by getModelFromHomology

113. PC (1-16:1, 2-18:1) diacylglycerol (1-16:1, 2-18:1) acyltransferase, ER membrane, EC 2.3.1.158
   diglyceride (1-16:1, 2-18:1) + phosphatidylcholine (1-16:1, 2-18:1) <-> triglyceride (1-16:1, 2-18:1, 3-18:1) + 1-acylglycerophosphocholine (16:1)  (endoplasmic reticulum membrane)
   Genes: RHTO_01945
   Note: Included by getModelFromHomology

114. PC (1-18:0, 2-18:1) diacylglycerol (1-16:1, 2-18:1) acyltransferase, ER membrane, EC 2.3.1.158
   diglyceride (1-16:1, 2-18:1) + phosphatidylcholine (1-18:0, 2-18:1) <-> triglyceride (1-16:1, 2-18:1, 3-18:1) + 1-acylglycerophosphocholine (18:0)  (endoplasmic reticulum membrane)
   Genes: RHTO_01945
   Note: Included by getModelFromHomology

115. PC (1-18:0, 2-16:1) diacylglycerol (1-18:0, 2-18:1) acyltransferase, ER membrane, EC 2.3.1.158
   diglyceride (1-18:0, 2-18:1) + phosphatidylcholine (1-18:0, 2-16:1) <-> triglyceride (1-18:0, 2-18:1, 3-16:1) + 1-acylglycerophosphocholine (18:0)  (endoplasmic reticulum membrane)
   Genes: RHTO_01945
   Note: Included by getModelFromHomology

116. PE (1-16:0, 2-16:1) diacylglycerol (1-18:0, 2-18:1) acyltransferase, ER membrane, EC 2.3.1.158
   diglyceride (1-18:0, 2-18:1) + phosphatidylethanolamine (1-16:0, 2-16:1) <-> triglyceride (1-18:0, 2-18:1, 3-16:1) + 1-acylglycerophosphoethanolamine (16:0)  (endoplasmic reticulum membrane)
   Genes: RHTO_01945
   Note: Included by getModelFromHomology

117. PE (1-16:1, 2-16:1) diacylglycerol (1-18:0, 2-18:1) acyltransferase, ER membrane, EC 2.3.1.158
   diglyceride (1-18:0, 2-18:1) + phosphatidylethanolamine (1-16:1, 2-16:1) <-> triglyceride (1-18:0, 2-18:1, 3-16:1) + 1-acylglycerophosphoethanolamine (16:1)  (endoplasmic reticulum membrane)
   Genes: RHTO_01945
   Note: Included by getModelFromHomology

118. PE (1-18:0, 2-16:1) diacylglycerol (1-18:0, 2-18:1) acyltransferase, ER membrane, EC 2.3.1.158
   diglyceride (1-18:0, 2-18:1) + phosphatidylethanolamine (1-18:0, 2-16:1) <-> triglyceride (1-18:0, 2-18:1, 3-16:1) + 1-acylglycerophosphoethanolamine (18:0)  (endoplasmic reticulum membrane)
   Genes: RHTO_01945
   Note: Included by getModelFromHomology

119. PE (1-18:1, 2-16:1) diacylglycerol (1-18:0, 2-18:1) acyltransferase, ER membrane, EC 2.3.1.158
   diglyceride (1-18:0, 2-18:1) + phosphatidylethanolamine (1-18:1, 2-16:1) <-> triglyceride (1-18:0, 2-18:1, 3-16:1) + 1-acylglycerophosphoethanolamine (18:1)  (endoplasmic reticulum membrane)
   Genes: RHTO_01945
   Note: Included by getModelFromHomology

120. PC (1-16:0, 2-16:1) diacylglycerol (1-18:0, 2-18:1) acyltransferase, ER membrane, EC 2.3.1.158
   diglyceride (1-18:0, 2-18:1) + phosphatidylcholine (1-16:0, 2-16:1) <-> triglyceride (1-18:0, 2-18:1, 3-16:1) + 1-acylglycerophosphocholine (16:0)  (endoplasmic reticulum membrane)
   Genes: RHTO_01945
   Note: Included by getModelFromHomology

121. PC (1-16:1, 2-16:1) diacylglycerol (1-18:0, 2-18:1) acyltransferase, ER membrane, EC 2.3.1.158
   diglyceride (1-18:0, 2-18:1) + phosphatidylcholine (1-16:1, 2-16:1) <-> triglyceride (1-18:0, 2-18:1, 3-16:1) + 1-acylglycerophosphocholine (16:1)  (endoplasmic reticulum membrane)
   Genes: RHTO_01945
   Note: Included by getModelFromHomology

122. PC (1-18:1, 2-16:1) diacylglycerol (1-18:0, 2-18:1) acyltransferase, ER membrane, EC 2.3.1.158
   diglyceride (1-18:0, 2-18:1) + phosphatidylcholine (1-18:1, 2-16:1) <-> triglyceride (1-18:0, 2-18:1, 3-16:1) + 1-acylglycerophosphocholine (18:1)  (endoplasmic reticulum membrane)
   Genes: RHTO_01945
   Note: Included by getModelFromHomology

123. PC (1-18:1, 2-18:1) diacylglycerol (1-18:0, 2-18:1) acyltransferase, ER membrane, EC 2.3.1.158
   diglyceride (1-18:0, 2-18:1) + phosphatidylcholine (1-18:1, 2-18:1) <-> triglyceride (1-18:0, 2-18:1, 3-18:1) + 1-acylglycerophosphocholine (18:1)  (endoplasmic reticulum membrane)
   Genes: RHTO_01945
   Note: Included by getModelFromHomology

124. PE (1-16:0, 2-18:1) diacylglycerol (1-18:0, 2-18:1) acyltransferase, ER membrane, EC 2.3.1.158
   diglyceride (1-18:0, 2-18:1) + phosphatidylethanolamine (1-16:0, 2-18:1) <-> triglyceride (1-18:0, 2-18:1, 3-18:1) + 1-acylglycerophosphoethanolamine (16:0)  (endoplasmic reticulum membrane)
   Genes: RHTO_01945
   Note: Included by getModelFromHomology

125. PE (1-16:1, 2-18:1) diacylglycerol (1-18:0, 2-18:1) acyltransferase, ER membrane, EC 2.3.1.158
   diglyceride (1-18:0, 2-18:1) + phosphatidylethanolamine (1-16:1, 2-18:1) <-> triglyceride (1-18:0, 2-18:1, 3-18:1) + 1-acylglycerophosphoethanolamine (16:1)  (endoplasmic reticulum membrane)
   Genes: RHTO_01945
   Note: Included by getModelFromHomology

126. PE (1-18:0, 2-18:1) diacylglycerol (1-18:0, 2-18:1) acyltransferase, ER membrane, EC 2.3.1.158
   diglyceride (1-18:0, 2-18:1) + phosphatidylethanolamine (1-18:0, 2-18:1) <-> triglyceride (1-18:0, 2-18:1, 3-18:1) + 1-acylglycerophosphoethanolamine (18:0)  (endoplasmic reticulum membrane)
   Genes: RHTO_01945
   Note: Included by getModelFromHomology

127. PE (1-18:1, 2-18:1) diacylglycerol (1-18:0, 2-18:1) acyltransferase, ER membrane, EC 2.3.1.158
   diglyceride (1-18:0, 2-18:1) + phosphatidylethanolamine (1-18:1, 2-18:1) <-> triglyceride (1-18:0, 2-18:1, 3-18:1) + 1-acylglycerophosphoethanolamine (18:1)  (endoplasmic reticulum membrane)
   Genes: RHTO_01945
   Note: Included by getModelFromHomology

128. PC (1-16:0, 2-18:1) diacylglycerol (1-18:0, 2-18:1) acyltransferase, ER membrane, EC 2.3.1.158
   diglyceride (1-18:0, 2-18:1) + phosphatidylcholine (1-16:0, 2-18:1) <-> triglyceride (1-18:0, 2-18:1, 3-18:1) + 1-acylglycerophosphocholine (16:0)  (endoplasmic reticulum membrane)
   Genes: RHTO_01945
   Note: Included by getModelFromHomology

129. PC (1-16:1, 2-18:1) diacylglycerol (1-18:0, 2-18:1) acyltransferase, ER membrane, EC 2.3.1.158
   diglyceride (1-18:0, 2-18:1) + phosphatidylcholine (1-16:1, 2-18:1) <-> triglyceride (1-18:0, 2-18:1, 3-18:1) + 1-acylglycerophosphocholine (16:1)  (endoplasmic reticulum membrane)
   Genes: RHTO_01945
   Note: Included by getModelFromHomology

130. PC (1-18:0, 2-18:1) diacylglycerol (1-18:0, 2-18:1) acyltransferase, ER membrane, EC 2.3.1.158
   diglyceride (1-18:0, 2-18:1) + phosphatidylcholine (1-18:0, 2-18:1) <-> triglyceride (1-18:0, 2-18:1, 3-18:1) + 1-acylglycerophosphocholine (18:0)  (endoplasmic reticulum membrane)
   Genes: RHTO_01945
   Note: Included by getModelFromHomology

131. PC (1-18:0, 2-16:1) diacylglycerol (1-18:1, 2-18:1) acyltransferase, ER membrane, EC 2.3.1.158
   diglyceride (1-18:1, 2-18:1) + phosphatidylcholine (1-18:0, 2-16:1) <-> triglyceride (1-18:1, 2-18:1, 3-16:1) + 1-acylglycerophosphocholine (18:0)  (endoplasmic reticulum membrane)
   Genes: RHTO_01945
   Note: Included by getModelFromHomology

132. PE (1-16:0, 2-16:1) diacylglycerol (1-18:1, 2-18:1) acyltransferase, ER membrane, EC 2.3.1.158
   diglyceride (1-18:1, 2-18:1) + phosphatidylethanolamine (1-16:0, 2-16:1) <-> triglyceride (1-18:1, 2-18:1, 3-16:1) + 1-acylglycerophosphoethanolamine (16:0)  (endoplasmic reticulum membrane)
   Genes: RHTO_01945
   Note: Included by getModelFromHomology

133. PE (1-16:1, 2-16:1) diacylglycerol (1-18:1, 2-18:1) acyltransferase, ER membrane, EC 2.3.1.158
   diglyceride (1-18:1, 2-18:1) + phosphatidylethanolamine (1-16:1, 2-16:1) <-> triglyceride (1-18:1, 2-18:1, 3-16:1) + 1-acylglycerophosphoethanolamine (16:1)  (endoplasmic reticulum membrane)
   Genes: RHTO_01945
   Note: Included by getModelFromHomology

134. PE (1-18:0, 2-16:1) diacylglycerol (1-18:1, 2-18:1) acyltransferase, ER membrane, EC 2.3.1.158
   diglyceride (1-18:1, 2-18:1) + phosphatidylethanolamine (1-18:0, 2-16:1) <-> triglyceride (1-18:1, 2-18:1, 3-16:1) + 1-acylglycerophosphoethanolamine (18:0)  (endoplasmic reticulum membrane)
   Genes: RHTO_01945
   Note: Included by getModelFromHomology

135. PE (1-18:1, 2-16:1) diacylglycerol (1-18:1, 2-18:1) acyltransferase, ER membrane, EC 2.3.1.158
   diglyceride (1-18:1, 2-18:1) + phosphatidylethanolamine (1-18:1, 2-16:1) <-> triglyceride (1-18:1, 2-18:1, 3-16:1) + 1-acylglycerophosphoethanolamine (18:1)  (endoplasmic reticulum membrane)
   Genes: RHTO_01945
   Note: Included by getModelFromHomology

136. PC (1-16:0, 2-16:1) diacylglycerol (1-18:1, 2-18:1) acyltransferase, ER membrane, EC 2.3.1.158
   diglyceride (1-18:1, 2-18:1) + phosphatidylcholine (1-16:0, 2-16:1) <-> triglyceride (1-18:1, 2-18:1, 3-16:1) + 1-acylglycerophosphocholine (16:0)  (endoplasmic reticulum membrane)
   Genes: RHTO_01945
   Note: Included by getModelFromHomology

137. PC (1-16:1, 2-16:1) diacylglycerol (1-18:1, 2-18:1) acyltransferase, ER membrane, EC 2.3.1.158
   diglyceride (1-18:1, 2-18:1) + phosphatidylcholine (1-16:1, 2-16:1) <-> triglyceride (1-18:1, 2-18:1, 3-16:1) + 1-acylglycerophosphocholine (16:1)  (endoplasmic reticulum membrane)
   Genes: RHTO_01945
   Note: Included by getModelFromHomology

138. PC (1-18:1, 2-16:1) diacylglycerol (1-18:1, 2-18:1) acyltransferase, ER membrane, EC 2.3.1.158
   diglyceride (1-18:1, 2-18:1) + phosphatidylcholine (1-18:1, 2-16:1) <-> triglyceride (1-18:1, 2-18:1, 3-16:1) + 1-acylglycerophosphocholine (18:1)  (endoplasmic reticulum membrane)
   Genes: RHTO_01945
   Note: Included by getModelFromHomology

139. PC (1-18:1, 2-18:1) diacylglycerol (1-18:1, 2-18:1) acyltransferase, ER membrane, EC 2.3.1.158
   diglyceride (1-18:1, 2-18:1) + phosphatidylcholine (1-18:1, 2-18:1) <-> triglyceride (1-18:1, 2-18:1, 3-18:1) + 1-acylglycerophosphocholine (18:1)  (endoplasmic reticulum membrane)
   Genes: RHTO_01945
   Note: Included by getModelFromHomology

140. PE (1-16:0, 2-18:1) diacylglycerol (1-18:1, 2-18:1) acyltransferase, ER membrane, EC 2.3.1.158
   diglyceride (1-18:1, 2-18:1) + phosphatidylethanolamine (1-16:0, 2-18:1) <-> triglyceride (1-18:1, 2-18:1, 3-18:1) + 1-acylglycerophosphoethanolamine (16:0)  (endoplasmic reticulum membrane)
   Genes: RHTO_01945
   Note: Included by getModelFromHomology

141. PE (1-16:1, 2-18:1) diacylglycerol (1-18:1, 2-18:1) acyltransferase, ER membrane, EC 2.3.1.158
   diglyceride (1-18:1, 2-18:1) + phosphatidylethanolamine (1-16:1, 2-18:1) <-> triglyceride (1-18:1, 2-18:1, 3-18:1) + 1-acylglycerophosphoethanolamine (16:1)  (endoplasmic reticulum membrane)
   Genes: RHTO_01945
   Note: Included by getModelFromHomology

142. PE (1-18:0, 2-18:1) diacylglycerol (1-18:1, 2-18:1) acyltransferase, ER membrane, EC 2.3.1.158
   diglyceride (1-18:1, 2-18:1) + phosphatidylethanolamine (1-18:0, 2-18:1) <-> triglyceride (1-18:1, 2-18:1, 3-18:1) + 1-acylglycerophosphoethanolamine (18:0)  (endoplasmic reticulum membrane)
   Genes: RHTO_01945
   Note: Included by getModelFromHomology

143. PE (1-18:1, 2-18:1) diacylglycerol (1-18:1, 2-18:1) acyltransferase, ER membrane, EC 2.3.1.158
   diglyceride (1-18:1, 2-18:1) + phosphatidylethanolamine (1-18:1, 2-18:1) <-> triglyceride (1-18:1, 2-18:1, 3-18:1) + 1-acylglycerophosphoethanolamine (18:1)  (endoplasmic reticulum membrane)
   Genes: RHTO_01945
   Note: Included by getModelFromHomology

144. PC (1-16:0, 2-18:1) diacylglycerol (1-18:1, 2-18:1) acyltransferase, ER membrane, EC 2.3.1.158
   diglyceride (1-18:1, 2-18:1) + phosphatidylcholine (1-16:0, 2-18:1) <-> triglyceride (1-18:1, 2-18:1, 3-18:1) + 1-acylglycerophosphocholine (16:0)  (endoplasmic reticulum membrane)
   Genes: RHTO_01945
   Note: Included by getModelFromHomology

145. PC (1-16:1, 2-18:1) diacylglycerol (1-18:1, 2-18:1) acyltransferase, ER membrane, EC 2.3.1.158
   diglyceride (1-18:1, 2-18:1) + phosphatidylcholine (1-16:1, 2-18:1) <-> triglyceride (1-18:1, 2-18:1, 3-18:1) + 1-acylglycerophosphocholine (16:1)  (endoplasmic reticulum membrane)
   Genes: RHTO_01945
   Note: Included by getModelFromHomology

146. PC (1-18:0, 2-18:1) diacylglycerol (1-18:1, 2-18:1) acyltransferase, ER membrane, EC 2.3.1.158
   diglyceride (1-18:1, 2-18:1) + phosphatidylcholine (1-18:0, 2-18:1) <-> triglyceride (1-18:1, 2-18:1, 3-18:1) + 1-acylglycerophosphocholine (18:0)  (endoplasmic reticulum membrane)
   Genes: RHTO_01945
   Note: Included by getModelFromHomology

147. diacylglycerol acyltransferase (1-16:0, 2-16:1, 3-18:0), ER membrane, EC 2.3.1.20, 2.3.1.22, 2.3.1.26
   stearoyl-CoA + diglyceride (1-16:0, 2-16:1) -> CoA + triglyceride (1-16:0, 2-16:1, 3-18:0)  (endoplasmic reticulum membrane)
   Genes: RHTO0S_04e04720g or RHTO_00726 or RHTO_01962
   Note: Included by getModelFromHomology

148. diacylglycerol acyltransferase (1-16:0, 2-16:1, 3-18:1), ER membrane, EC 2.3.1.20, 2.3.1.22, 2.3.1.26
   oleoyl-CoA + diglyceride (1-16:0, 2-16:1) -> CoA + triglyceride (1-16:0, 2-16:1, 3-18:1)  (endoplasmic reticulum membrane)
   Genes: RHTO0S_04e04720g or RHTO_00726 or RHTO_01962
   Note: Included by getModelFromHomology

149. 1-acyl-sn-glycerol-3-phosphate acyltransferase (1-16:0, 2-18:1), ER membrane, EC 2.3.1.23, 2.3.1.51
   oleoyl-CoA + 1-acyl-sn-glycerol 3-phosphate (16:0) -> CoA + phosphatidate (1-16:0, 2-18:1)  (endoplasmic reticulum membrane)
   Genes: RHTO_05332 or RHTO_06718
   Note: Included by getModelFromHomology

150. PA phosphatase (1-16:0, 2-18:1), ER membrane, EC 3.1.3.4
   H2O + phosphatidate (1-16:0, 2-18:1) -> phosphate + diglyceride (1-16:0, 2-18:1)  (endoplasmic reticulum membrane)
   Genes: RHTO_04894
   Note: Included by getModelFromHomology

151. diacylglycerol acyltransferase (1-16:0, 2-18:1, 3-16:0), ER membrane, EC 2.3.1.20, 2.3.1.22, 2.3.1.26
   palmitoyl-CoA + diglyceride (1-16:0, 2-18:1) -> CoA + triglyceride (1-16:0, 2-18:1, 3-16:0)  (endoplasmic reticulum membrane)
   Genes: RHTO0S_04e04720g or RHTO_00726 or RHTO_01962
   Note: Included by getModelFromHomology

152. diacylglycerol acyltransferase (1-16:0, 2-18:1, 3-16:1), ER membrane, EC 2.3.1.20, 2.3.1.22, 2.3.1.26
   palmitoleoyl-CoA(4-) + diglyceride (1-16:0, 2-18:1) -> CoA + triglyceride (1-16:0, 2-18:1, 3-16:1)  (endoplasmic reticulum membrane)
   Genes: RHTO0S_04e04720g or RHTO_00726 or RHTO_01962
   Note: Included by getModelFromHomology

153. diacylglycerol acyltransferase (1-16:0, 2-18:1, 3-18:0), ER membrane, EC 2.3.1.20, 2.3.1.22, 2.3.1.26
   stearoyl-CoA + diglyceride (1-16:0, 2-18:1) -> CoA + triglyceride (1-16:0, 2-18:1, 3-18:0)  (endoplasmic reticulum membrane)
   Genes: RHTO0S_04e04720g or RHTO_00726 or RHTO_01962
   Note: Included by getModelFromHomology

154. diacylglycerol acyltransferase (1-16:0, 2-18:1, 3-18:1), ER membrane, EC 2.3.1.20, 2.3.1.22, 2.3.1.26
   oleoyl-CoA + diglyceride (1-16:0, 2-18:1) -> CoA + triglyceride (1-16:0, 2-18:1, 3-18:1)  (endoplasmic reticulum membrane)
   Genes: RHTO0S_04e04720g or RHTO_00726 or RHTO_01962
   Note: Included by getModelFromHomology

155. glycerol-3-phosphate acyltransferase (16:1), ER membrane, EC 2.3.1.15, 2.3.1.42
   palmitoleoyl-CoA(4-) + glycerol 3-phosphate -> CoA + 1-acyl-sn-glycerol 3-phosphate (16:1)  (endoplasmic reticulum membrane)
   Genes: RHTO_03058
   Note: Included by getModelFromHomology

156. 1-acyl-sn-glycerol-3-phosphate acyltransferase (1-16:1, 2-16:1), ER membrane, EC 2.3.1.23, 2.3.1.51
   palmitoleoyl-CoA(4-) + 1-acyl-sn-glycerol 3-phosphate (16:1) -> CoA + phosphatidate (1-16:1, 2-16:1)  (endoplasmic reticulum membrane)
   Genes: RHTO_05332
   Note: Included by getModelFromHomology

157. PA phosphatase (1-16:1, 2-16:1), ER membrane, EC 3.1.3.4
   H2O + phosphatidate (1-16:1, 2-16:1) -> phosphate + diglyceride (1-16:1, 2-16:1)  (endoplasmic reticulum membrane)
   Genes: RHTO_04894
   Note: Included by getModelFromHomology

158. diacylglycerol acyltransferase (1-16:1, 2-16:1, 3-16:0), ER membrane, EC 2.3.1.20, 2.3.1.22, 2.3.1.26
   palmitoyl-CoA + diglyceride (1-16:1, 2-16:1) -> CoA + triglyceride (1-16:1, 2-16:1, 3-16:0)  (endoplasmic reticulum membrane)
   Genes: RHTO0S_04e04720g or RHTO_00726 or RHTO_01962
   Note: Included by getModelFromHomology

159. diacylglycerol acyltransferase (1-16:1, 2-16:1, 3-16:1), ER membrane, EC 2.3.1.20, 2.3.1.22, 2.3.1.26
   palmitoleoyl-CoA(4-) + diglyceride (1-16:1, 2-16:1) -> CoA + triglyceride (1-16:1, 2-16:1, 3-16:1)  (endoplasmic reticulum membrane)
   Genes: RHTO0S_04e04720g or RHTO_00726 or RHTO_01962
   Note: Included by getModelFromHomology

160. diacylglycerol acyltransferase (1-16:1, 2-16:1, 3-18:0), ER membrane, EC 2.3.1.20, 2.3.1.22, 2.3.1.26
   stearoyl-CoA + diglyceride (1-16:1, 2-16:1) -> CoA + triglyceride (1-16:1, 2-16:1, 3-18:0)  (endoplasmic reticulum membrane)
   Genes: RHTO0S_04e04720g or RHTO_00726 or RHTO_01962
   Note: Included by getModelFromHomology

161. diacylglycerol acyltransferase (1-16:1, 2-16:1, 3-18:1), ER membrane, EC 2.3.1.20, 2.3.1.22, 2.3.1.26
   oleoyl-CoA + diglyceride (1-16:1, 2-16:1) -> CoA + triglyceride (1-16:1, 2-16:1, 3-18:1)  (endoplasmic reticulum membrane)
   Genes: RHTO0S_04e04720g or RHTO_00726 or RHTO_01962
   Note: Included by getModelFromHomology

162. 1-acyl-sn-glycerol-3-phosphate acyltransferase (1-16:1, 2-18:1), ER membrane, EC 2.3.1.23, 2.3.1.51
   oleoyl-CoA + 1-acyl-sn-glycerol 3-phosphate (16:1) -> CoA + phosphatidate (1-16:1, 2-18:1)  (endoplasmic reticulum membrane)
   Genes: RHTO_05332 or RHTO_06718
   Note: Included by getModelFromHomology

163. PA phosphatase (1-16:1, 2-18:1), ER membrane, EC 3.1.3.4
   H2O + phosphatidate (1-16:1, 2-18:1) -> phosphate + diglyceride (1-16:1, 2-18:1)  (endoplasmic reticulum membrane)
   Genes: RHTO_04894
   Note: Included by getModelFromHomology

164. diacylglycerol acyltransferase (1-16:1, 2-18:1, 3-16:0), ER membrane, EC 2.3.1.20, 2.3.1.22, 2.3.1.26
   palmitoyl-CoA + diglyceride (1-16:1, 2-18:1) -> CoA + triglyceride (1-16:1, 2-18:1, 3-16:0)  (endoplasmic reticulum membrane)
   Genes: RHTO0S_04e04720g or RHTO_00726 or RHTO_01962
   Note: Included by getModelFromHomology

165. diacylglycerol acyltransferase (1-16:1, 2-18:1, 3-16:1), ER membrane, EC 2.3.1.20, 2.3.1.22, 2.3.1.26
   palmitoleoyl-CoA(4-) + diglyceride (1-16:1, 2-18:1) -> CoA + triglyceride (1-16:1, 2-18:1, 3-16:1)  (endoplasmic reticulum membrane)
   Genes: RHTO0S_04e04720g or RHTO_00726 or RHTO_01962
   Note: Included by getModelFromHomology

166. diacylglycerol acyltransferase (1-16:1, 2-18:1, 3-18:0), ER membrane, EC 2.3.1.20, 2.3.1.22, 2.3.1.26
   stearoyl-CoA + diglyceride (1-16:1, 2-18:1) -> CoA + triglyceride (1-16:1, 2-18:1, 3-18:0)  (endoplasmic reticulum membrane)
   Genes: RHTO0S_04e04720g or RHTO_00726 or RHTO_01962
   Note: Included by getModelFromHomology

167. diacylglycerol acyltransferase (1-16:1, 2-18:1, 3-18:1), ER membrane, EC 2.3.1.20, 2.3.1.22, 2.3.1.26
   oleoyl-CoA + diglyceride (1-16:1, 2-18:1) -> CoA + triglyceride (1-16:1, 2-18:1, 3-18:1)  (endoplasmic reticulum membrane)
   Genes: RHTO0S_04e04720g or RHTO_00726 or RHTO_01962
   Note: Included by getModelFromHomology

168. glycerol-3-phosphate acyltransferase (18:0), ER membrane, EC 2.3.1.15, 2.3.1.42
   stearoyl-CoA + glycerol 3-phosphate -> CoA + 1-acyl-sn-glycerol 3-phosphate (18:0)  (endoplasmic reticulum membrane)
   Genes: RHTO_03058
   Note: Included by getModelFromHomology

169. 1-acyl-sn-glycerol-3-phosphate acyltransferase (1-18:0, 2-16:1), ER membrane, EC 2.3.1.23, 2.3.1.51
   palmitoleoyl-CoA(4-) + 1-acyl-sn-glycerol 3-phosphate (18:0) -> CoA + phosphatidate (1-18:0, 2-16:1)  (endoplasmic reticulum membrane)
   Genes: RHTO_05332
   Note: Included by getModelFromHomology

170. PA phosphatase (1-18:0, 2-16:1), ER membrane, EC 3.1.3.4
   H2O + phosphatidate (1-18:0, 2-16:1) -> phosphate + diglyceride (1-18:0, 2-16:1)  (endoplasmic reticulum membrane)
   Genes: RHTO_04894
   Note: Included by getModelFromHomology

171. diacylglycerol acyltransferase (1-18:0, 2-16:1, 3-16:0), ER membrane, EC 2.3.1.20, 2.3.1.22, 2.3.1.26
   palmitoyl-CoA + diglyceride (1-18:0, 2-16:1) -> CoA + triglyceride (1-18:0, 2-16:1, 3-16:0)  (endoplasmic reticulum membrane)
   Genes: RHTO0S_04e04720g or RHTO_00726 or RHTO_01962
   Note: Included by getModelFromHomology

172. diacylglycerol acyltransferase (1-18:0, 2-16:1, 3-16:1), ER membrane, EC 2.3.1.20, 2.3.1.22, 2.3.1.26
   palmitoleoyl-CoA(4-) + diglyceride (1-18:0, 2-16:1) -> CoA + triglyceride (1-18:0, 2-16:1, 3-16:1)  (endoplasmic reticulum membrane)
   Genes: RHTO0S_04e04720g or RHTO_00726 or RHTO_01962
   Note: Included by getModelFromHomology

173. diacylglycerol acyltransferase (1-18:0, 2-16:1, 3-18:0), ER membrane, EC 2.3.1.20, 2.3.1.22, 2.3.1.26
   stearoyl-CoA + diglyceride (1-18:0, 2-16:1) -> CoA + triglyceride (1-18:0, 2-16:1, 3-18:0)  (endoplasmic reticulum membrane)
   Genes: RHTO0S_04e04720g or RHTO_00726 or RHTO_01962
   Note: Included by getModelFromHomology

174. diacylglycerol acyltransferase (1-18:0, 2-16:1, 3-18:1), ER membrane, EC 2.3.1.20, 2.3.1.22, 2.3.1.26
   oleoyl-CoA + diglyceride (1-18:0, 2-16:1) -> CoA + triglyceride (1-18:0, 2-16:1, 3-18:1)  (endoplasmic reticulum membrane)
   Genes: RHTO0S_04e04720g or RHTO_00726 or RHTO_01962
   Note: Included by getModelFromHomology

175. 1-acyl-sn-glycerol-3-phosphate acyltransferase (1-18:0, 2-18:1), ER membrane, EC 2.3.1.23, 2.3.1.51
   oleoyl-CoA + 1-acyl-sn-glycerol 3-phosphate (18:0) -> CoA + phosphatidate (1-18:0, 2-18:1)  (endoplasmic reticulum membrane)
   Genes: RHTO_05332 or RHTO_06718
   Note: Included by getModelFromHomology